Organism: Sphingomonas koreensis. Proteins placed by automatic annotation (unreviewed entries).

Other members. Genes: BRX40_20515 (A0A1L6JG85)

Pathway: protein glycosylation (protein modification) in Sphingomonas koreensis.
